Organism: Salinomyces thailandicus. Proteins placed by automatic annotation (unreviewed entries).

Member: 2-methoxy-6-polyprenyl-1,4-benzoquinol methylase (EC 2.1.1.201). Genes: COQ5 (B0A50_04979, A0A4U0TY80)
  a 2-methoxy-6-(all-trans-polyprenyl)benzene-1,4-diol + S-adenosyl-L-methionine = a 5-methoxy-2-methyl-3-(all-trans-polyprenyl)benzene-1,4-diol + S-adenosyl-L-homocysteine + H(+) [RHEA:28286]
Member: 3-demethylubiquinol 3-O-methyltransferase (EC 2.1.1.64); polyprenyldihydroxybenzoate methyltransferase (EC 2.1.1.114). Genes: COQ3 (B0A50_00162, A0A4U0UGS7)
  a 3-demethylubiquinol + S-adenosyl-L-methionine = a ubiquinol + S-adenosyl-L-homocysteine + H(+) [RHEA:44380]
  a 3-demethylubiquinone + S-adenosyl-L-methionine = a ubiquinone + S-adenosyl-L-homocysteine [RHEA:81215]
  a 3,4-dihydroxy-5-(all-trans-polyprenyl)benzoate + S-adenosyl-L-methionine = a 4-hydroxy-3-methoxy-5-(all-trans-polyprenyl)benzoate + S-adenosyl-L-homocysteine + H(+) [RHEA:44452]
Member: 4-hydroxybenzoate polyprenyltransferase (EC 2.5.1.39). Genes: B0A50_05769 (A0A4U0TRI5)
  an all-trans-polyprenyl diphosphate + 4-hydroxybenzoate = a 4-hydroxy-3-(all-trans-polyprenyl)benzoate + diphosphate [RHEA:44504]
Member: 3-demethoxyubiquinol 3-hydroxylase (EC 1.14.99.60). Genes: COQ7 (B0A50_02535, A0A4U0U986)
  a 5-methoxy-2-methyl-3-(all-trans-polyprenyl)benzene-1,4-diol + AH2 + O2 = a 3-demethylubiquinol + A + H2O [RHEA:50908]
Member: 4-hydroxy-3-methoxy-5-polyprenylbenzoate decarboxylase (EC 4.1.1.130). Genes: COQ4 (B0A50_06461, A0A4U0TQC7)
  a 4-hydroxy-3-methoxy-5-(all-trans-polyprenyl)benzoate + H(+) = a 2-methoxy-6-(all-trans-polyprenyl)phenol + CO2 [RHEA:81179]
Member: 4-hydroxy-3-polyprenylbenzoate 5-hydroxylase (EC 1.14.15.45); 2-methoxy-6-polyprenylphenol 4-hydroxylase (EC 1.14.15.46). Genes: COQ6 (B0A50_07397, A0A4U0TMA3)
  a 4-hydroxy-3-(all-trans-polyprenyl)benzoate + 2 reduced [2Fe-2S]-[ferredoxin] + O2 + 2 H(+) = a 3,4-dihydroxy-5-(all-trans-polyprenyl)benzoate + 2 oxidized [2Fe-2S]-[ferredoxin] + H2O [RHEA:81195]
  a 2-methoxy-6-(all-trans-polyprenyl)phenol + 2 reduced [2Fe-2S]-[ferredoxin] + O2 + 2 H(+) = a 2-methoxy-6-(all-trans-polyprenyl)benzene-1,4-diol + 2 oxidized [2Fe-2S]-[ferredoxin] + H2O [RHEA:81183]
Other members. Genes: B0A50_02600 (A0A4U0U5G1)

Pathway: ubiquinone biosynthesis (cofactor biosynthesis) in Salinomyces thailandicus.
